Pathway: Two-component system - Mycolicibacterium mucogenicum
KEGG pathway mmuc02020
Organism: Mycolicibacterium mucogenicum (Prokaryotes > Bacteria > Actinomycetota > Mycolicibacterium)
Derived from the reference map by orthology, which does not show that the pathway is active here.
Only part of this genome's gene assignments is listed here.
Class: Environmental Information Processing > Signal transduction

Interactions and regulation (reference wiring, genes placed by orthology):
  Key: -> activation, -| inhibition, => induced expression, =| repressed expression, --- binding, -+- dissociation, ..> indirect effect, -/- lost interaction, ... state change.
  regX => pstS
  C1S78_020335 [mtrB] -> mtrA (phosphorylation)
  mtrA => dnaA

Genes:
  narH (C1S78_027990): nitrate reductase / nitrite oxidoreductase, beta subunit [K00371; EC 1.7.5.1, 1.7.99.-]
  narI (C1S78_027980): nitrate reductase gamma subunit [K00374; EC 1.7.5.1, 1.7.99.-]
  cydB (C1S78_016950): cytochrome bd ubiquinol oxidase subunit II [K00426; EC 7.1.1.7]
  C1S78_001145: acetyl-CoA C-acetyltransferase [K00626; EC 2.3.1.9]
  C1S78_003360: acetyl-CoA C-acetyltransferase [K00626; EC 2.3.1.9]
  C1S78_003760: thiolase domain-containing protein [K00626; EC 2.3.1.9]
  C1S78_004045: acetyl-CoA C-acetyltransferase [K00626; EC 2.3.1.9]
  C1S78_004055: acetyl-CoA acetyltransferase [K00626; EC 2.3.1.9]
  C1S78_004080: acetyl-CoA C-acetyltransferase [K00626; EC 2.3.1.9]
  C1S78_004320: acetyl-CoA acetyltransferase [K00626; EC 2.3.1.9]
  C1S78_005150: acetyl-CoA C-acetyltransferase [K00626; EC 2.3.1.9]
  C1S78_006925: acetyl-CoA C-acetyltransferase [K00626; EC 2.3.1.9]
  C1S78_015510: acetyl-CoA acetyltransferase [K00626; EC 2.3.1.9]
  C1S78_018020: acetyl-CoA C-acetyltransferase [K00626; EC 2.3.1.9]
  C1S78_019500: acetyl-CoA acetyltransferase [K00626; EC 2.3.1.9]
  C1S78_025185: thiolase domain-containing protein [K00626; EC 2.3.1.9]
  C1S78_025355: steroid 3-ketoacyl-CoA thiolase [K00626; EC 2.3.1.9]
  C1S78_025460: acetyl-CoA C-acetyltransferase [K00626; EC 2.3.1.9]
  C1S78_028925: glycoside hydrolase family 6 protein [K01179; EC 3.2.1.4]
  kdpA (C1S78_004835): potassium-transporting ATPase potassium-binding subunit [K01546]
  kdpA (C1S78_029160): potassium-transporting ATPase potassium-binding subunit [K01546]
  kdpB (C1S78_004830): potassium-transporting ATPase ATP-binding subunit [K01547; EC 7.2.2.6]
  C1S78_008290: glutamine synthetase [K01915; EC 6.3.1.2]
  glnA (C1S78_009425): type I glutamate--ammonia ligase [K01915; EC 6.3.1.2]
  glnA (C1S78_009460): type I glutamate--ammonia ligase [K01915; EC 6.3.1.2]
  C1S78_014930: glutamine synthetase III [K01915; EC 6.3.1.2]
  glnT (C1S78_021870): type III glutamate--ammonia ligase [K01915; EC 6.3.1.2]
  C1S78_029180: glutamine synthetase [K01915; EC 6.3.1.2]
  pstS (C1S78_002610): phosphate transport system substrate-binding protein [K02040]
  C1S78_013490: heme A synthase [K02259; EC 1.17.99.9]
  C1S78_026595: TadA family conjugal transfer-associated ATPase [K02283; EC 7.4.2.8]
  dnaA (C1S78_000005): chromosomal replication initiator protein [K02313]
  C1S78_006135: trypsin-like peptidase domain-containing protein [K04771; EC 3.4.21.107]
  uraH (C1S78_010070): 5-hydroxyisourate hydrolase [K07127; EC 3.5.2.17]
  C1S78_029135: M15 family metallopeptidase [K07260; EC 3.4.17.14]
  C1S78_020335: HAMP domain-containing histidine kinase [K07654; EC 2.7.13.3]
  mtrA (C1S78_020340): two-component system, OmpR family, response regulator MtrA [K07670]
  prrA (C1S78_003615): two-component system, OmpR family, response regulator PrrA [K07671]
  regX (C1S78_024005): two-component system, OmpR family, response regulator RegX3 [K07776]
  C1S78_000240: trypsin-like peptidase domain-containing protein [K08372; EC 3.4.21.-]
  C1S78_004440: trypsin-like peptidase domain-containing protein [K08372; EC 3.4.21.-]
  C1S78_023285: D-alanyl-D-alanine dipeptidase [K08641; EC 3.4.13.22]
  C1S78_005035: C4-dicarboxylate transporter DctA [K11103]
  C1S78_026590: type II secretion system F family protein [K12510]
  C1S78_026585: type II secretion system F family protein [K12511]
  C1S78_009255: low molecular weight phosphotyrosine protein phosphatase [K25307; EC 3.1.3.48]
